Lysine biosynthesis in Lonsdalea britannica 477

Genome GCF_003515985.1 (Gammaproteobacteria); 10 of 12 orthologous groups present.

- MetL1, Aspartate kinase (COG0527; EC 2.7.2.4): CKQ53_RS02845 (WP_094118074.1, 819 aa), CKQ53_RS03330 (WP_094118835.1, 454 aa), CKQ53_RS04405 (WP_118894692.1, 811 aa)
  L-aspartate + ATP = 4-phospho-L-aspartate + ADP
- Asd, Aspartate-semialdehyde dehydrogenase (COG0136; EC 1.2.1.11): CKQ53_RS03915 (WP_085652848.1, 367 aa), CKQ53_RS16995 (WP_085652075.1, 336 aa)
  L-aspartate 4-semialdehyde + phosphate + NADP(+) = 4-phospho-L-aspartate + NADPH + H(+)
- DapA, 4-hydroxy-tetrahydrodipicolinate synthase (COG0329; EC 4.3.3.7): CKQ53_RS10255 (WP_094117651.1, 292 aa)
  L-aspartate 4-semialdehyde + pyruvate = (2S,4S)-4-hydroxy-2,3,4,5-tetrahydrodipicolinate + H2O + H(+)
- DapB, 4-hydroxy-tetrahydrodipicolinate reductase (COG0289; EC 1.17.1.8): CKQ53_RS02725 (WP_094118086.1, 273 aa)
  (1) (S)-2,3,4,5-tetrahydrodipicolinate + NAD(+) + H2O = (2S,4S)-4-hydroxy-2,3,4,5-tetrahydrodipicolinate + NADH + H(+). (2) (S)-2,3,4,5-tetrahydrodipicolinate + NADP(+) + H2O = (2S,4S)-4-hydroxy-2,3,4,5-tetrahydrodipicolinate + NADPH + H(+)
- DapD, Tetrahydrodipicolinate N-succinyltransferase (COG2171; EC 2.3.1.117): CKQ53_RS09235 (WP_026738756.1, 274 aa)
  (S)-2,3,4,5-tetrahydrodipicolinate + succinyl-CoA + H2O = (S)-2-succinylamino-6-oxoheptanedioate + CoA
- AbgB, N-acetyldiaminopimelate deacetylase (COG1473; EC 3.5.1.47): CKQ53_RS04115 (WP_118894674.1, 386 aa)
  N-acetyl-(2S,6S)-2,6-diaminopimelate + H2O = (2S,6S)-2,6-diaminopimelate + acetate
- DapF, Diaminopimelate epimerase (COG0253; EC 5.1.1.7): CKQ53_RS04005 (WP_094118640.1, 274 aa)
  (2S,6S)-2,6-diaminopimelate = meso-2,6-diaminopimelate
- LysA, Diaminopimelate decarboxylase (COG0019; EC 4.1.1.20): CKQ53_RS00670 (WP_094118357.1, 442 aa), CKQ53_RS02185 (WP_094118408.1, 420 aa), CKQ53_RS11590 (WP_085652641.1, 405 aa)
  meso-2,6-diaminopimelate + H(+) = L-lysine + CO2
- ARO8, 2-aminoadipate aminotransferase (COG1167; EC 2.6.1.39): CKQ53_RS04625 (WP_094118699.1, 394 aa), CKQ53_RS05520 (WP_094117919.1, 505 aa), CKQ53_RS06285 (WP_094118854.1, 475 aa), CKQ53_RS13555 (WP_085651834.1, 497 aa)
  L-2-aminoadipate + 2-oxoglutarate = 2-oxoadipate + L-glutamate
- LysX, LysW-2-aminoadipate ligase (COG0189; EC 6.3.2.43): CKQ53_RS03005 (WP_085651265.1, 317 aa)
  [amino-group carrier protein]-C-terminal-L-glutamate + L-2-aminoadipate + ATP = [amino-group carrier protein]-C-terminal-N-(1,4-dicarboxybutan-1-yl)-L-glutamine + ADP + phosphate + H(+)
Not found in this genome: Lys2b (COG3320), Saccharopine reductase (COG1748)
